A KEGG organism pathway
Organism: Noviluteimonas caseinilytica (Prokaryotes > Bacteria > other Gammaproteobacteria > Noviluteimonas)
Projected from a reference pathway through KEGG orthologs, so not all of it need apply to this organism.

[Reaction sequence 1]
(1) Phosphoenolpyruvate + D-Erythrose 4-phosphate => 2-Dehydro-3-deoxy-D-arabino-heptonate 7-phosphate. Phosphoenolpyruvate + D-Erythrose 4-phosphate + H2O <=> 2-Dehydro-3-deoxy-D-arabino-heptonate 7-phosphate + Orthophosphate (R01826, EC 2.5.1.54). Catalysed by 3-deoxy-7-phosphoheptulonate synthase: dhs1 (LYSCAS_04760).
(2) 2-Dehydro-3-deoxy-D-arabino-heptonate 7-phosphate => 3-Dehydroquinate. 2-Dehydro-3-deoxy-D-arabino-heptonate 7-phosphate <=> 3-Dehydroquinate + Orthophosphate (R03083, EC 4.2.3.4). Catalysed by 3-dehydroquinate synthase: aroB (LYSCAS_18350).
(3) 3-Dehydroquinate <=> 3-Dehydroshikimate. 3-Dehydroquinate <=> 3-Dehydroshikimate + H2O (R03084, EC 4.2.1.10). Catalysed by 3-dehydroquinate dehydratase II: aroQ (LYSCAS_16500).
(4) 3-Dehydroshikimate <=> Shikimate. Shikimate + NADP+ <=> 3-Dehydroshikimate + NADPH + H+ (R02413, EC 1.1.1.25). Catalysed by shikimate dehydrogenase: aroE (LYSCAS_11640).
(5) Shikimate => Shikimate 3-phosphate. ATP + Shikimate <=> ADP + Shikimate 3-phosphate (R02412, EC 2.7.1.71). Catalysed by shikimate kinase: aroK (LYSCAS_18360).
(6) Shikimate 3-phosphate <=> 5-O-(1-Carboxyvinyl)-3-phosphoshikimate. Phosphoenolpyruvate + Shikimate 3-phosphate <=> Orthophosphate + 5-O-(1-Carboxyvinyl)-3-phosphoshikimate (R03460, EC 2.5.1.19). Catalysed by 3-phosphoshikimate 1-carboxyvinyltransferase: aroA (LYSCAS_27470).
(7) 5-O-(1-Carboxyvinyl)-3-phosphoshikimate => Chorismate. 5-O-(1-Carboxyvinyl)-3-phosphoshikimate <=> Chorismate + Orthophosphate (R01714, EC 4.2.3.5). Catalysed by chorismate synthase: aroC (LYSCAS_24170).

[Reaction sequence 2]
(1) Chorismate => Anthranilate. Chorismate + Ammonia <=> Anthranilate + Pyruvate + H2O (R00985, EC 4.1.3.27). Catalysed by anthranilate synthase component I: trpE_2 (LYSCAS_09130); anthranilate synthase component II: trpG (LYSCAS_09060). Alternatively: Chorismate + L-Glutamine <=> Anthranilate + Pyruvate + L-Glutamate (R00986, EC 4.1.3.27). Catalysed by anthranilate synthase component I: trpE_2; anthranilate synthase component II: trpG.
(2) Anthranilate <=> N-(5-Phospho-D-ribosyl)anthranilate. N-(5-Phospho-D-ribosyl)anthranilate + Diphosphate <=> Anthranilate + 5-Phospho-alpha-D-ribose 1-diphosphate (R01073, EC 2.4.2.18). Catalysed by anthranilate phosphoribosyltransferase: trpD (LYSCAS_09050).
(3) N-(5-Phospho-D-ribosyl)anthranilate <=> 1-(2-Carboxyphenylamino)-1-deoxy-D-ribulose 5-phosphate (R03509, EC 5.3.1.24). Catalysed by phosphoribosylanthranilate isomerase: trpF (LYSCAS_24210).
(4) 1-(2-Carboxyphenylamino)-1-deoxy-D-ribulose 5-phosphate <=> Indoleglycerol phosphate. 1-(2-Carboxyphenylamino)-1-deoxy-D-ribulose 5-phosphate <=> Indoleglycerol phosphate + CO2 + H2O (R03508, EC 4.1.1.48). Catalysed by indole-3-glycerol phosphate synthase: trpC (LYSCAS_09030).
(5) Indoleglycerol phosphate <=> L-Tryptophan. L-Serine + Indoleglycerol phosphate <=> L-Tryptophan + D-Glyceraldehyde 3-phosphate + H2O (R02722, EC 4.2.1.20). Catalysed by tryptophan synthase alpha chain: trpA (LYSCAS_24240); tryptophan synthase beta chain: trpB (LYSCAS_24220).

[Further reactions]
Chorismate <=> Prephenate (R01715, EC 5.4.99.5). Catalysed by chorismate mutase / prephenate dehydratase: pheA (LYSCAS_27450).
Prephenate => Phenylpyruvate. Prephenate <=> Phenylpyruvate + H2O + CO2 (R01373, EC 4.2.1.51). Catalysed by chorismate mutase / prephenate dehydratase: pheA.
Phenylpyruvate <=> L-Phenylalanine. L-Phenylalanine + 2-Oxoglutarate <=> Phenylpyruvate + L-Glutamate (R00694, EC 2.6.1.1, 2.6.1.9). Catalysed by aspartate aminotransferase: LYSCAS_04670; histidinol-phosphate aminotransferase: hisC (LYSCAS_01070), hisC2 (LYSCAS_27460).
3-(4-Hydroxyphenyl)pyruvate <=> L-Tyrosine. L-Tyrosine + 2-Oxoglutarate <=> 3-(4-Hydroxyphenyl)pyruvate + L-Glutamate (R00734, EC 2.6.1.1, 2.6.1.9). Catalysed by aspartate aminotransferase: LYSCAS_04670; histidinol-phosphate aminotransferase: hisC, hisC2.
L-Arogenate => L-Phenylalanine. L-Arogenate <=> L-Phenylalanine + H2O + CO2 (R00691, EC 4.2.1.51). Catalysed by chorismate mutase / prephenate dehydratase: pheA.
Chorismate => 3-Hydroxybenzoate. Chorismate <=> 3-Hydroxybenzoate + Pyruvate (R10597, EC 4.1.3.45). Catalysed by chorismate lyase / 3-hydroxybenzoate synthase: rapK (LYSCAS_11580).
Indoleglycerol phosphate <=> Indole. Indoleglycerol phosphate <=> Indole + D-Glyceraldehyde 3-phosphate (R02340, EC 4.2.1.20). Catalysed by tryptophan synthase alpha chain: trpA; tryptophan synthase beta chain: trpB.
Indole => L-Tryptophan. L-Serine + Indole <=> L-Tryptophan + H2O (R00674, EC 4.2.1.20). Catalysed by tryptophan synthase alpha chain: trpA; tryptophan synthase beta chain: trpB.
L-Phenylalanine => L-Tyrosine. Tetrahydrobiopterin + L-Phenylalanine + Oxygen <=> Dihydrobiopterin + L-Tyrosine + H2O (R01795, EC 1.14.16.1). Catalysed by phenylalanine-4-hydroxylase: phhA (LYSCAS_12800).

This pathway is Phenylalanine, tyrosine and tryptophan biosynthesis - Noviluteimonas caseinilytica.
KEGG pathway lcas00400
Class: Metabolism > Amino acid metabolism

[Modules complete in this genome]
Shikimate pathway, phosphoenolpyruvate + erythrose-4P => chorismate (M00022)
Tryptophan biosynthesis, chorismate => tryptophan (M00023)
